Pathway: Pantothenate and CoA biosynthesis - Spiribacter salinus
KEGG pathway ssal00770
Organism: Spiribacter salinus (Prokaryotes > Bacteria > other Gammaproteobacteria > Spiribacter)
The steps and any description are KEGG's general ones. This genome's genes are matched to them by orthology.
Class: Metabolism > Metabolism of cofactors and vitamins

[Coenzyme A biosynthesis, pantothenate => CoA (module M00120, complete in this genome)]
(1) Pantothenate => D-4'-Phosphopantothenate. ATP + Pantothenate <=> ADP + D-4'-Phosphopantothenate (R03018, EC 2.7.1.33). Catalysed by type III pantothenate kinase: SPISAL_07655.
(2) D-4'-Phosphopantothenate => (R)-4'-Phosphopantothenoyl-L-cysteine. CTP + D-4'-Phosphopantothenate + L-Cysteine <=> CMP + Diphosphate + (R)-4'-Phosphopantothenoyl-L-cysteine (R04231, EC 6.3.2.5). Catalysed by phosphopantothenoylcysteine decarboxylase / phosphopantothenate---cysteine ligase: SPISAL_01060.
(3) (R)-4'-Phosphopantothenoyl-L-cysteine => Pantetheine 4'-phosphate. (R)-4'-Phosphopantothenoyl-L-cysteine <=> Pantetheine 4'-phosphate + CO2 (R03269, EC 4.1.1.36). Catalysed by phosphopantothenoylcysteine decarboxylase / phosphopantothenate---cysteine ligase: SPISAL_01060.
(4) Pantetheine 4'-phosphate <=> Dephospho-CoA. ATP + Pantetheine 4'-phosphate <=> Diphosphate + Dephospho-CoA (R03035, EC 2.7.7.3). Catalysed by pantetheine-phosphate adenylyltransferase: coaD (SPISAL_01105).
(5) Dephospho-CoA => CoA. ATP + Dephospho-CoA <=> ADP + CoA (R00130, EC 2.7.1.24). Catalysed by dephospho-CoA kinase: SPISAL_06760.

[Pantothenate biosynthesis, valine/L-aspartate => pantothenate (module M00119, partly present)]
(1) L-Valine <=> 3-Methyl-2-oxobutanoic acid. L-Valine + 2-Oxoglutarate <=> 3-Methyl-2-oxobutanoic acid + L-Glutamate (R01214, EC 2.6.1.42). Catalysed by branched-chain amino acid aminotransferase: SPISAL_00645.
(2) 3-Methyl-2-oxobutanoic acid => 2-Dehydropantoate. 5,10-Methylenetetrahydrofolate + 3-Methyl-2-oxobutanoic acid + H2O <=> Tetrahydrofolate + 2-Dehydropantoate (R01226, EC 2.1.2.11). Catalysed by 3-methyl-2-oxobutanoate hydroxymethyltransferase: panB (SPISAL_02675).
(3) 2-Dehydropantoate <=> (R)-Pantoate. Reaction R02472. No gene is listed for this step.
(4) New starting compound: L-Aspartate => beta-Alanine. L-Aspartate <=> beta-Alanine + CO2 (R00489, EC 4.1.1.11). Catalysed by aspartate 1-decarboxylase: SPISAL_04970.
(5) (R)-Pantoate + beta-Alanine => Pantothenate. ATP + (R)-Pantoate + beta-Alanine <=> AMP + Diphosphate + Pantothenate (R02473, EC 6.3.2.1). Catalysed by pantoate--beta-alanine ligase: SPISAL_02680.

[Further reactions]
* 3-Aminopropanal => beta-Alanine. 3-Aminopropanal + NAD+ + H2O <=> beta-Alanine + NADH + H+ (R00904, EC 1.2.1.3). Catalysed by aldehyde dehydrogenase (NAD+): SPISAL_05365.
* Pantetheine 4'-phosphate <=> Dephospho-CoA. Dephospho-CoA + H2O <=> Pantetheine 4'-phosphate + AMP (R03036, EC 3.6.1.9). Catalysed by nucleoside triphosphate diphosphatase: mazG (SPISAL_04220).
* CoA + Apo-[acyl-carrier protein] => Acyl-carrier protein + Adenosine 3',5'-bisphosphate. CoA + Apo-[acyl-carrier protein] <=> Adenosine 3',5'-bisphosphate + Acyl-carrier protein (R01625, EC 2.7.8.7). Catalysed by holo-[acyl-carrier protein] synthase: SPISAL_05470.
* Pyruvate => (S)-2-Acetolactate. (S)-2-Acetolactate + CO2 <=> 2 Pyruvate (R00226, EC 2.2.1.6). Catalysed by acetolactate synthase I/II/III large subunit: SPISAL_06330; acetolactate synthase I/III small subunit: SPISAL_02585.
* (S)-2-Acetolactate => (R)-2,3-Dihydroxy-3-methylbutanoate. (R)-2,3-Dihydroxy-3-methylbutanoate + NADP+ <=> (S)-2-Acetolactate + NADPH + H+ (R04439, EC 1.1.1.86). Catalysed by ketol-acid reductoisomerase: SPISAL_02590.
* (R)-2,3-Dihydroxy-3-methylbutanoate => 3-Methyl-2-oxobutanoic acid. (R)-2,3-Dihydroxy-3-methylbutanoate <=> 3-Methyl-2-oxobutanoic acid + H2O (R04441, EC 4.2.1.9). Catalysed by dihydroxy-acid dehydratase: SPISAL_01570.
* Pantetheine => Pantetheine 4'-phosphate. ATP + Pantetheine <=> ADP + Pantetheine 4'-phosphate (R02971, EC 2.7.1.33). Catalysed by type III pantothenate kinase: SPISAL_07655.
* N-((R)-Pantothenoyl)-L-cysteine => (R)-4'-Phosphopantothenoyl-L-cysteine. ATP + N-((R)-Pantothenoyl)-L-cysteine <=> ADP + (R)-4'-Phosphopantothenoyl-L-cysteine (R04391, EC 2.7.1.33). Catalysed by type III pantothenate kinase: SPISAL_07655.

[Modules complete in this genome]
* Valine/isoleucine biosynthesis, pyruvate => valine / 2-oxobutanoate => isoleucine (M00019)
* Coenzyme A biosynthesis, pantothenate => CoA (M00120)
